Ethanolamine degradation in Leptospira ryugenii

Class: Amine and polyamine degradation. Proteins placed by automatic annotation (unreviewed entries).

Member: ethanolamine ammonia-lyase (EC 4.3.1.7). Genes: eutC (LPTSP4_24090, A0A2P2E1W2)
  ethanolamine = acetaldehyde + NH4(+) [RHEA:15313]
